TRNA-queuosine biosynthesis in Alterirhizorhabdus solaris

Class: tRNA modification. Proteins placed by automatic annotation (unreviewed entries).

Member: preQ1 synthase (EC 1.7.1.13). Genes: queF (FOY91_10040, A0A558R4W0)
  7-aminomethyl-7-carbaguanine + 2 NADP(+) = 7-cyano-7-carbaguanine + 2 NADPH + 3 H(+) [RHEA:13409]
Member: tRNA-guanosine(34) preQ1 transglycosylase (EC 2.4.2.29). Genes: tgt (FOY91_07500, A0A558R7C6)
  7-aminomethyl-7-carbaguanine + guanosine(34) in tRNA = 7-aminomethyl-7-carbaguanosine(34) in tRNA + guanine [RHEA:24104]
Member: S-adenosylmethionine:tRNA ribosyltransferase-isomerase (EC 2.4.99.17). Genes: queA (FOY91_07495, A0A558R7B7)
  7-aminomethyl-7-carbaguanosine(34) in tRNA + S-adenosyl-L-methionine = epoxyqueuosine(34) in tRNA + adenine + L-methionine + 2 H(+) [RHEA:32155]
Member: epoxyqueuosine reductase (EC 1.17.99.6). Genes: queG (FOY91_10940, A0A558R3U6)
  epoxyqueuosine(34) in tRNA + AH2 = queuosine(34) in tRNA + A + H2O [RHEA:32159]
